A KEGG organism pathway
Organism: Staphylococcus taiwanensis (Prokaryotes > Bacteria > Bacilli > Staphylococcus)
Projected from a reference pathway through KEGG orthologs, so not all of it need apply to this organism.

[Reactions]
  UDP-N-acetyl-alpha-D-glucosamine => UDP-N-acetyl-3-(1-carboxyvinyl)-D-glucosamine. Phosphoenolpyruvate + UDP-N-acetyl-alpha-D-glucosamine <=> UDP-N-acetyl-3-(1-carboxyvinyl)-D-glucosamine + Orthophosphate (R00660, EC 2.5.1.7). Catalysed by UDP-N-acetylglucosamine 1-carboxyvinyltransferase: HYI43_04330, murA (HYI43_04450).
  UDP-N-acetyl-3-(1-carboxyvinyl)-D-glucosamine => UDP-N-acetylmuramate. UDP-N-acetylmuramate + NAD+ <=> UDP-N-acetyl-3-(1-carboxyvinyl)-D-glucosamine + NADH + H+ (R03191, EC 1.3.1.98). Catalysed by UDP-N-acetylmuramate dehydrogenase: HYI43_09970.
  UDP-N-acetylmuramate => UDP-N-acetylmuramoyl-L-alanine. ATP + UDP-N-acetylmuramate + L-Alanine <=> ADP + Orthophosphate + UDP-N-acetylmuramoyl-L-alanine (R03193, EC 6.3.2.8). Catalysed by UDP-N-acetylmuramate--alanine ligase: HYI43_05465.
  UDP-N-acetylmuramoyl-L-alanine => UDP-N-acetylmuramoyl-L-alanyl-D-glutamate. ATP + UDP-N-acetylmuramoyl-L-alanine + D-Glutamate <=> ADP + Orthophosphate + UDP-N-acetylmuramoyl-L-alanyl-D-glutamate (R02783, EC 6.3.2.9). Catalysed by UDP-N-acetylmuramoylalanine--D-glutamate ligase: HYI43_08065.
  UDP-N-acetylmuramoyl-L-alanyl-D-glutamate => UDP-N-acetylmuramoyl-L-alanyl-gamma-D-glutamyl-L-lysine. ATP + UDP-N-acetylmuramoyl-L-alanyl-D-glutamate + L-Lysine <=> ADP + Orthophosphate + UDP-N-acetylmuramoyl-L-alanyl-gamma-D-glutamyl-L-lysine (R02786, EC 6.3.2.7). Catalysed by UDP-N-acetylmuramoyl-L-alanyl-D-glutamate-L-lysine ligase: HYI43_09080.
  UDP-N-acetylmuramoyl-L-alanyl-gamma-D-glutamyl-L-lysine + D-Alanyl-D-alanine => UDPMurNAc(oyl-L-Ala-D-gamma-Glu-L-Lys-D-Ala-D-Ala). ATP + UDP-N-acetylmuramoyl-L-alanyl-gamma-D-glutamyl-L-lysine + D-Alanyl-D-alanine <=> ADP + Orthophosphate + UDPMurNAc(oyl-L-Ala-D-gamma-Glu-L-Lys-D-Ala-D-Ala) (R04573, EC 6.3.2.10). Catalysed by UDP-N-acetylmuramoyl-tripeptide--D-alanyl-D-alanine ligase: HYI43_04535.
  UDPMurNAc(oyl-L-Ala-D-gamma-Glu-L-Lys-D-Ala-D-Ala) + di-trans,poly-cis-Undecaprenyl phosphate => MurAc(oyl-L-Ala-D-gamma-Glu-L-Lys-D-Ala-D-Ala)-diphospho-undecaprenol. UDPMurNAc(oyl-L-Ala-D-gamma-Glu-L-Lys-D-Ala-D-Ala) + di-trans,poly-cis-Undecaprenyl phosphate <=> UMP + MurAc(oyl-L-Ala-D-gamma-Glu-L-Lys-D-Ala-D-Ala)-diphospho-undecaprenol (R05629, EC 2.7.8.13). Catalysed by phospho-N-acetylmuramoyl-pentapeptide-transferase: HYI43_08070.
  MurAc(oyl-L-Ala-D-gamma-Glu-L-Lys-D-Ala-D-Ala)-diphospho-undecaprenol => Undecaprenyl-diphospho-N-acetylmuramoyl-(N-acetylglucosamine)-L-alanyl-gamma-D-glutamyl-L-lysyl-D-alanyl-D-alanine. MurAc(oyl-L-Ala-D-gamma-Glu-L-Lys-D-Ala-D-Ala)-diphospho-undecaprenol + UDP-N-acetyl-alpha-D-glucosamine <=> Undecaprenyl-diphospho-N-acetylmuramoyl-(N-acetylglucosamine)-L-alanyl-gamma-D-glutamyl-L-lysyl-D-alanyl-D-alanine + UDP (R05662, EC 2.4.1.227). Catalysed by UDP-N-acetylglucosamine--N-acetylmuramyl-(pentapeptide) pyrophosphoryl-undecaprenol N-acetylglucosamine transferase: HYI43_06930.
  Undecaprenyl-diphospho-N-acetylmuramoyl-(N-acetylglucosamine)-L-alanyl-gamma-D-glutamyl-L-lysyl-D-alanyl-D-alanine => Undecaprenyl-diphospho-N-acetylmuramoyl-(N-acetylglucosamine)-L-alanyl-D-isoglutaminyl-L-lysyl-D-alanyl-D-alanine. ATP + Undecaprenyl-diphospho-N-acetylmuramoyl-(N-acetylglucosamine)-L-alanyl-gamma-D-glutamyl-L-lysyl-D-alanyl-D-alanine + Ammonia <=> ADP + Orthophosphate + Undecaprenyl-diphospho-N-acetylmuramoyl-(N-acetylglucosamine)-L-alanyl-D-isoglutaminyl-L-lysyl-D-alanyl-D-alanine (R05030, EC 6.3.5.13). Catalysed by lipid II isoglutaminyl synthase (glutamine-hydrolysing): HYI43_05000; lipid II isoglutaminyl synthase (glutamine-hydrolysing): HYI43_04995.
  Undecaprenyl-diphospho-N-acetylmuramoyl-(N-acetylglucosamine)-L-alanyl-D-isoglutaminyl-L-lysyl-D-alanyl-D-alanine => Undecaprenyl-diphospho-N-acetylmuramoyl-(N-acetylglucosamine)-L-alanyl-D-isoglutaminyl-L-lysyl-(glycyl)-D-alanyl-D-alanine. Glycyl-tRNA(Gly) + Undecaprenyl-diphospho-N-acetylmuramoyl-(N-acetylglucosamine)-L-alanyl-D-isoglutaminyl-L-lysyl-D-alanyl-D-alanine <=> tRNA(Gly) + Undecaprenyl-diphospho-N-acetylmuramoyl-(N-acetylglucosamine)-L-alanyl-D-isoglutaminyl-L-lysyl-(glycyl)-D-alanyl-D-alanine (R08776, EC 2.3.2.16). Catalysed by peptidoglycan pentaglycine glycine transferase (the first glycine): HYI43_03730.
  Undecaprenyl-diphospho-N-acetylmuramoyl-(N-acetylglucosamine)-L-alanyl-D-isoglutaminyl-L-lysyl-(glycyl)-D-alanyl-D-alanine => Undecaprenyl-diphospho-N-acetylmuramoyl-(N-acetylglucosamine)-L-alanyl-D-isoglutaminyl-L-lysyl-(glycyl)3-D-alanyl-D-alanine. 2 Glycyl-tRNA(Gly) + Undecaprenyl-diphospho-N-acetylmuramoyl-(N-acetylglucosamine)-L-alanyl-D-isoglutaminyl-L-lysyl-(glycyl)-D-alanyl-D-alanine <=> 2 tRNA(Gly) + Undecaprenyl-diphospho-N-acetylmuramoyl-(N-acetylglucosamine)-L-alanyl-D-isoglutaminyl-L-lysyl-(glycyl)3-D-alanyl-D-alanine (R08777, EC 2.3.2.17). Catalysed by peptidoglycan pentaglycine glycine transferase (the second and third glycine): HYI43_07115.
  Undecaprenyl-diphospho-N-acetylmuramoyl-(N-acetylglucosamine)-L-alanyl-D-isoglutaminyl-L-lysyl-(glycyl)3-D-alanyl-D-alanine => Undecaprenyl-diphospho-N-acetylmuramoyl-(N-acetylglucosamine)-L-alanyl-D-isoglutaminyl-L-lysyl-(glycyl)5-D-alanyl-D-alanine. 2 Glycyl-tRNA(Gly) + Undecaprenyl-diphospho-N-acetylmuramoyl-(N-acetylglucosamine)-L-alanyl-D-isoglutaminyl-L-lysyl-(glycyl)3-D-alanyl-D-alanine <=> 2 tRNA(Gly) + Undecaprenyl-diphospho-N-acetylmuramoyl-(N-acetylglucosamine)-L-alanyl-D-isoglutaminyl-L-lysyl-(glycyl)5-D-alanyl-D-alanine (R08778, EC 2.3.2.18). Catalysed by peptidoglycan pentaglycine glycine transferase (the fourth and fifth glycine): HYI43_07110.
  UDP-N-acetylmuramoyl-L-alanyl-gamma-D-glutamyl-meso-2,6-diaminopimelate + D-Alanyl-D-alanine => UDP-N-acetylmuramoyl-L-alanyl-D-glutamyl-6-carboxy-L-lysyl-D-alanyl-D-alanine. ATP + UDP-N-acetylmuramoyl-L-alanyl-gamma-D-glutamyl-meso-2,6-diaminopimelate + D-Alanyl-D-alanine <=> ADP + Orthophosphate + UDP-N-acetylmuramoyl-L-alanyl-D-glutamyl-6-carboxy-L-lysyl-D-alanyl-D-alanine (R04617, EC 6.3.2.10). Catalysed by UDP-N-acetylmuramoyl-tripeptide--D-alanyl-D-alanine ligase: HYI43_04535.
  UDP-N-acetylmuramoyl-L-alanyl-D-glutamyl-6-carboxy-L-lysyl-D-alanyl-D-alanine + di-trans,poly-cis-Undecaprenyl phosphate => Undecaprenyl-diphospho-N-acetylmuramoyl-L-alanyl-D-glutamyl-meso-2,6-diaminopimeloyl-D-alanyl-D-alanine. UDP-N-acetylmuramoyl-L-alanyl-D-glutamyl-6-carboxy-L-lysyl-D-alanyl-D-alanine + di-trans,poly-cis-Undecaprenyl phosphate <=> UMP + Undecaprenyl-diphospho-N-acetylmuramoyl-L-alanyl-D-glutamyl-meso-2,6-diaminopimeloyl-D-alanyl-D-alanine (R05630, EC 2.7.8.13). Catalysed by phospho-N-acetylmuramoyl-pentapeptide-transferase: HYI43_08070.
  Undecaprenyl-diphospho-N-acetylmuramoyl-L-alanyl-D-glutamyl-meso-2,6-diaminopimeloyl-D-alanyl-D-alanine => Undecaprenyl-diphospho-N-acetylmuramoyl-(N-acetylglucosamine)-L-alanyl-D-glutamyl-meso-2,6-diaminopimeloyl-D-alanyl-D-alanine. Undecaprenyl-diphospho-N-acetylmuramoyl-L-alanyl-D-glutamyl-meso-2,6-diaminopimeloyl-D-alanyl-D-alanine + UDP-N-acetyl-alpha-D-glucosamine <=> Undecaprenyl-diphospho-N-acetylmuramoyl-(N-acetylglucosamine)-L-alanyl-D-glutamyl-meso-2,6-diaminopimeloyl-D-alanyl-D-alanine + UDP (R05032, EC 2.4.1.227). Catalysed by UDP-N-acetylglucosamine--N-acetylmuramyl-(pentapeptide) pyrophosphoryl-undecaprenol N-acetylglucosamine transferase: HYI43_06930.
  UDP-N-acetyl-3-(1-carboxyvinyl)-D-glucosamine => UDP-N-acetylmuramate. UDP-N-acetylmuramate + NADP+ <=> UDP-N-acetyl-3-(1-carboxyvinyl)-D-glucosamine + NADPH + H+ (R03192, EC 1.3.1.98). Catalysed by UDP-N-acetylmuramate dehydrogenase: HYI43_09970.
  D-Alanine <=> D-Alanyl-D-alanine. ATP + 2 D-Alanine <=> ADP + Orthophosphate + D-Alanyl-D-alanine (R01150, EC 6.3.2.4). Catalysed by D-alanine-D-alanine ligase: HYI43_04530.
  di-trans,poly-cis-Undecaprenol => di-trans,poly-cis-Undecaprenyl phosphate. ATP + di-trans,poly-cis-Undecaprenol <=> ADP + di-trans,poly-cis-Undecaprenyl phosphate (R05626, EC 2.7.1.66). Catalysed by undecaprenol kinase: HYI43_06260.
  trans,trans-Farnesyl diphosphate => di-trans,poly-cis-Undecaprenyl diphosphate. trans,trans-Farnesyl diphosphate + 8 Isopentenyl diphosphate <=> di-trans,poly-cis-Undecaprenyl diphosphate + 8 Diphosphate (R06447, EC 2.5.1.31). Catalysed by undecaprenyl diphosphate synthase: HYI43_07670.
  di-trans,poly-cis-Undecaprenyl diphosphate => di-trans,poly-cis-Undecaprenyl phosphate. di-trans,poly-cis-Undecaprenyl diphosphate + H2O <=> di-trans,poly-cis-Undecaprenyl phosphate + Orthophosphate (R05627, EC 3.6.1.27). Catalysed by undecaprenyl-diphosphatase: HYI43_10245.

[Other genes on the map]
  HYI43_06800: penicillin-binding protein [K05366; EC 2.4.99.28, 3.4.16.4]
  HYI43_08645: FtsW/RodA/SpoVE family cell cycle protein [K03588; EC 2.4.99.28]
  HYI43_04525: rod shape-determining protein RodA [K05837; EC 2.4.99.28]
  HYI43_10455: D-alanyl-D-alanine carboxypeptidase [K07258; EC 3.4.16.4]
  HYI43_05515: penicillin-binding protein [K12551; EC 2.4.99.28]
  sgtB (HYI43_05090): monofunctional peptidoglycan glycosyltransferase SgtB [K04478; EC 2.4.99.28]
  HYI43_08075: penicillin-binding protein [K12552; EC 3.4.-.-]
  HYI43_06345: penicillin-binding protein 2 [K12553; EC 3.4.-.-]
  mecA (HYI43_00225): PBP2a family beta-lactam-resistant peptidoglycan transpeptidase MecA [K02545; EC 3.4.16.4]

The pathway described above: Peptidoglycan biosynthesis - Staphylococcus taiwanensis
KEGG pathway stas00550
Class: Metabolism > Glycan biosynthesis and metabolism
